Pathway: Vitamin digestion and absorption - Oncorhynchus nerka (sockeye salmon)
KEGG pathway one04977
Organism: Oncorhynchus nerka (sockeye salmon) (Eukaryotes > Animals > Fishes > other Teleostei)
Projected from a reference pathway through KEGG orthologs, so not all of it need apply to this organism.
Class: Organismal Systems > Digestive system

## Interactions and regulation (reference wiring, genes placed by orthology)
- cubn binds amn.
- Cyanocobalamin/Methylcobalamin/Cobamide coenzyme binds cubn.
- Cyanocobalamin/Methylcobalamin/Cobamide coenzyme binds mmachc.
- 115140097 [TCN2] binds Cyanocobalamin/Methylcobalamin/Cobamide coenzyme.

## Genes
- 115126778: lecithin retinol acyltransferase-like [K00678; EC 2.3.1.135]
- 115127009: lecithin retinol acyltransferase-like [K00678; EC 2.3.1.135]
- 115137336: lecithin retinol acyltransferase-like isoform X1 [K00678; EC 2.3.1.135]
- 115146554: lecithin retinol acyltransferase-like [K00678; EC 2.3.1.135]
- 115146555: lecithin retinol acyltransferase-like [K00678; EC 2.3.1.135]
- 115132671: biotinidase-like [K01435; EC 3.5.1.12]
- 115142413: LOW QUALITY PROTEIN: multidrug resistance-associated protein 1-like [K05665; EC 7.6.2.3]
- 115136968: apolipoprotein A-I-1 [K08757]
- 115141622: apolipoprotein A-I-2 [K08757]
- 115101062: scavenger receptor class B member 1-like isoform X1 [K13885]
- 115120849: scavenger receptor class B member 1-like isoform X1 [K13885]
- 115107805: sodium-dependent multivitamin transporter-like [K14386]
- 115138757: sodium-dependent multivitamin transporter-like isoform X1 [K14386]
- 115139364: sodium-dependent multivitamin transporter-like [K14386]
- 115145906: sodium-dependent multivitamin transporter-like [K14386]
- apoba (115138626): apolipoprotein B-100-like isoform X1 [K14462]
- slc19a1 (115119119): folate transporter 1 [K14609]
- 115108756: thiamine transporter 2-like [K14610]
- slc19a2 (115115075): thiamine transporter 1 isoform X1 [K14610]
- 115136903: thiamine transporter 2-like [K14610]
- 115141692: thiamine transporter 2-like isoform X1 [K14610]
- slc23a1 (115105211): solute carrier family 23 member 1-like [K14611]
- 115109587: solute carrier family 23 member 1-like isoform X1 [K14611]
- si:dkey-106n21.1 (115133962): solute carrier family 23 member 2-like [K14611]
- 115134067: solute carrier family 23 member 1-like isoform X1 [K14611]
- 115136146: solute carrier family 23 member 1-like isoform X1 [K14611]
- slc46a1 (115142165): proton-coupled folate transporter [K14613]
- zgc:174356 (115146059): proton-coupled folate transporter-like [K14613]
- cubn (115105073): cubilin [K14616]
- mmachc (115108479): methylmalonic aciduria and homocystinuria type C protein isoform X1 [K14618; EC 1.16.1.6, 2.5.1.151]
- 115140097: transcobalamin-2-like [K14619]
- 115102406: solute carrier family 52, riboflavin transporter, member 3-A-like [K14620]
- 115106196: riboflavin transporter 2 [K14620]
- 115128258: riboflavin transporter 2-like [K14620]
- 115132376: solute carrier family 52, riboflavin transporter, member 3-A-like [K14620]
- 115141378: riboflavin transporter 2-like [K14620]
- si:dkey-177p2.18 (115107328): phospholipase B1, membrane-associated-like isoform X1 [K14621; EC 3.1.1.4, 3.1.1.5]
- plb1 (115107933): phospholipase B1, membrane-associated [K14621; EC 3.1.1.4, 3.1.1.5]
- amn (115115506): protein amnionless [K18259]
